Organism: Brachybacterium avium. Proteins placed by automatic annotation (unreviewed entries).

Sub-pathway: L-valine from pyruvate
Step 1 of 4: acetolactate synthase (EC 2.2.1.6). Genes: CFK39_01830 (A0A220U9K5), CFK39_01825 (A0A220UFJ3)
  2 pyruvate + H(+) = (2S)-2-acetolactate + CO2 [RHEA:25249]
Step 2 of 4: ketol-acid reductoisomerase (NADP(+)) (EC 1.1.1.86); ketol-acid reductoisomerase [NAD(P)(+)] (EC 1.1.1.383). Genes: ilvC (CFK39_01820, A0A220UA53)
  (2R)-2,3-dihydroxy-3-methylbutanoate + NADP(+) = (2S)-2-acetolactate + NADPH + H(+) [RHEA:22068]
  (2R,3R)-2,3-dihydroxy-3-methylpentanoate + NADP(+) = (S)-2-ethyl-2-hydroxy-3-oxobutanoate + NADPH + H(+) [RHEA:13493]
Step 3 of 4: dihydroxy-acid dehydratase (EC 4.2.1.9). Genes: ilvD (CFK39_01835, A0A220U9I9), ilvD (CFK39_13925, A0A220UF55)
  (2R)-2,3-dihydroxy-3-methylbutanoate = 3-methyl-2-oxobutanoate + H2O [RHEA:24809]
  (2R,3R)-2,3-dihydroxy-3-methylpentanoate = (S)-3-methyl-2-oxopentanoate + H2O [RHEA:27694]
Step 4 of 4: branched-chain-amino-acid transaminase (EC 2.6.1.42). Genes: CFK39_01805 (A0A220UAL6)
  L-leucine + 2-oxoglutarate = 4-methyl-2-oxopentanoate + L-glutamate [RHEA:18321]
  L-valine + 2-oxoglutarate = 3-methyl-2-oxobutanoate + L-glutamate [RHEA:24813]
  L-isoleucine + 2-oxoglutarate = (S)-3-methyl-2-oxopentanoate + L-glutamate [RHEA:24801]

Pathway: L-valine biosynthesis (amino-acid biosynthesis) in Brachybacterium avium.
